One subsystem of Gut microbiome atlas model msp_1174, a genome-scale metabolic model of unclassified Prevotella (metagenomic species pangenome msp_1174): 16 reactions.
The model file names no subsystems; reactions are grouped by the subsystem or pathway that their identifiers have in BiGG, VMH, KEGG or MetaCyc, so a group may be only a fragment of its pathway.

- H2O + NAD => AMP + Nicotinamide ribonucleotide in the cytosol. NAD+ phosphohydrolase (EC 3.6.1.22, 3.6.1.9), no gene assigned.
- ATP + Nicotinamide ribonucleotide <=> NAD + PPi in the cytosol. ATP:nicotinamide-nucleotide adenylyltransferase (EC 2.7.7.1, 2.7.7.18), no gene assigned.
- H2O + Nicotinamide ribonucleotide => NH3 + Nicotinate ribonucleotide in the cytosol. Nicotinamide-D-ribonucleotide amidohydrolase (EC 3.5.1.42), no gene assigned.
- ATP + Nicotinate ribonucleotide <=> PPi + Deamido-NAD in the cytosol. ATP:nicotinamide-nucleotide adenylyltransferase (EC 2.7.7.1, 2.7.7.18), no gene assigned.
- H2O + ATP + L-Glutamine + Deamido-NAD => NAD + PPi + AMP + L-Glutamate in the cytosol. Deamido-NAD+:L-glutamine amido-ligase (AMP-forming) (EC 6.3.5.1), no gene assigned.
- H2O + Deamido-NAD => AMP + Nicotinate ribonucleotide in the cytosol. Deamino-NAD+ nucleotidohydrolase (EC 3.6.1.9, 3.6.1.22), no gene assigned.
- H2O + Nicotinate ribonucleotide => Phosphate + H+ + Nicotinate D-ribonucleoside in the cytosol. Nicotinate D-ribonucleotide phosphohydrolase (EC 3.1.3.5), no gene assigned.
- Phosphate + Nicotinate D-ribonucleoside <=> Niacin + Ribose 1-phosphate in the cytosol. Nicotinate D-ribonucleoside:orthophosphate ribosyltransferase (EC 2.4.2.1), no gene assigned.
- Phosphate + N-Ribosylnicotinamide <=> Nicotinamide + Ribose 1-phosphate in the cytosol. N-Ribosylnicotinamide:orthophosphate ribosyltransferase (EC 2.4.2.1), no gene assigned.
- H2O + Nicotinamide => NH3 + Niacin in the cytosol. Nicotinamide amidohydrolase (EC 3.5.1.19), no gene assigned.
- CO2 + PPi + Nicotinate ribonucleotide <=> 2 H+ + PRPP + Quinolinate in the cytosol. Nicotinate-nucleotide:pyrophosphate phosphoribosyltransferase (EC 2.4.2.19), no gene assigned.
- H2O + Nicotinamide ribonucleotide => Phosphate + H+ + N-Ribosylnicotinamide in the cytosol. Nicotinamide ribonucleotide phosphohydrolase (EC 3.1.3.5), no gene assigned.
- ATP + NAD => NADP + ADP in the cytosol. ATP:NAD+ 2'-phosphotransferase (EC 2.7.1.23), no gene assigned.
- O2 + L-Aspartate => H2O2 + H+ + Iminoaspartate in the cytosol. L-aspartate oxidase (EC 1.4.3.16), no gene assigned.
- Glycerone-phosphate + Iminoaspartate => 2 H2O + Phosphate + H+ + Quinolinate in the cytosol. quinolinate synthase (EC 2.5.1.72), no gene assigned.
- 2,3-Dimethylmalate <=> H2O + Dimethylmaleic acid in the cytosol. 2,3-Dimethylmalate hydro-lyase (EC 4.2.1.85), no gene assigned.

Subsystem: Nicotinate and nicotinamide metabolism